Path2Models BMID000000141901: Drug metabolism - other enzymes
Organism: Cupriavidus pinatubonensis (strain JMP134 / LMG 1197)
1 reaction and 1 gene.
The model assigns no subsystems; reactions are grouped by the KEGG pathway of their KEGG reaction, so a group may be only a fragment of its pathway. Arrows are two-way because the pipeline did not curate directions.

1. S-Adenosyl-L-methionine:thiopurine S-methyltransferase (MNXR7696_i), EC 2.1.1.67
   H(+) + 6-methylthiopurine + S-adenosyl-L-homocysteine <-> purine-6-thiol + S-adenosyl-L-methionine  (intracellular)
   Genes: MetaCyc_GIW3_437_MONOMER